Chromatin organisation > post-translational histone modification > histone arginine methylation
Carica papaya, MapMan bin assignment (PLAZA 5.0)

Identifier: 12.3.4
Parent bin: Chromatin organisation > post-translational histone modification
Child terms with annotated genes: Chromatin organisation > post-translational histone modification > histone arginine methylation > histone methylase (PRMT1) (1); Chromatin organisation > post-translational histone modification > histone arginine methylation > histone methylase (PRMT4) (1); Chromatin organisation > post-translational histone modification > histone arginine methylation > TDRD3-TOP3B methyl-arginine reader complex (2)

Chromatin organisation > post-translational histone modification > histone arginine methylation > histone methylase (PRMT1) (1):
- Cpa.g.sc7.249

Chromatin organisation > post-translational histone modification > histone arginine methylation > histone methylase (PRMT4) (1):
- Cpa.g.sc16.172

Chromatin organisation > post-translational histone modification > histone arginine methylation > TDRD3-TOP3B methyl-arginine reader complex (2):
- Cpa.g.sc157.4
- Cpa.g.sc23.163
